Biotin biosynthesis in Arachis hypogaea

Class: Cofactor biosynthesis. Proteins placed by automatic annotation (unreviewed entries).

Other members. Genes: Ahy_B09g098351 (A0A444XR09), Ahy_A09g042916 (A0A445BH43)
